Phenazine biosynthesis - Bordetella sp. H567
KEGG pathway boh00405
Organism: Bordetella sp. H567 (Prokaryotes > Bacteria > Betaproteobacteria > Bordetella)
Projected from a reference pathway through KEGG orthologs, so not all of it need apply to this organism.
Class: Metabolism > Biosynthesis of other secondary metabolites

Reactions:
- 5-Methylphenazine-1-carboxylate => Pyocyanine. 5-Methylphenazine-1-carboxylate + NADH + Oxygen <=> Pyocyanine + NAD+ + CO2 + H2O (R11346, EC 1.14.13.218). Catalysed by 5-methylphenazine-1-carboxylate 1-monooxygenase: AKI39_21985.
- Chorismate => Anthranilate. Chorismate + L-Glutamine <=> Anthranilate + Pyruvate + L-Glutamate (R00986, EC 4.1.3.27). Catalysed by anthranilate synthase component I: AKI39_22900; anthranilate synthase component II: AKI39_22905.
- Phenazine-1-carboxylate => 1-Hydroxyphenazine. Phenazine-1-carboxylate + NADH + Oxygen + H+ <=> 1-Hydroxyphenazine + NAD+ + CO2 + H2O (R11578, EC 1.14.13.218). Catalysed by 5-methylphenazine-1-carboxylate 1-monooxygenase: AKI39_21985.
